Glycine, serine and threonine metabolism - Brucella canis ATCC 23365
KEGG pathway bcs00260
Organism: Brucella canis ATCC 23365 (Prokaryotes > Bacteria > Alphaproteobacteria > Brucella)
The steps and any description are KEGG's general ones. This genome's genes are matched to them by orthology.
Class: Metabolism > Amino acid metabolism

Serine is derived from 3-phospho-D-glycerate, an intermediate of glycolysis, and glycine is derived from serine. Threonine is an essential amino acid, which animals cannot synthesize. In bacteria and plants, threonine is derived from aspartate.

[Threonine biosynthesis, aspartate => homoserine => threonine (module M00018, complete in this genome)]
1) L-Aspartate => 4-Phospho-L-aspartate. ATP + L-Aspartate <=> ADP + 4-Phospho-L-aspartate (R00480, EC 2.7.2.4). Catalysed by aspartate kinase: BCAN_A1915.
2) 4-Phospho-L-aspartate => L-Aspartate 4-semialdehyde. L-Aspartate 4-semialdehyde + Orthophosphate + NADP+ <=> 4-Phospho-L-aspartate + NADPH + H+ (R02291, EC 1.2.1.11). Catalysed by aspartate-semialdehyde dehydrogenase: asd (BCAN_B0905).
3) L-Aspartate 4-semialdehyde <=> L-Homoserine. L-Homoserine + NAD+ <=> L-Aspartate 4-semialdehyde + NADH + H+ (R01773, EC 1.1.1.3). Catalysed by homoserine dehydrogenase: BCAN_A1295. Alternatively: L-Homoserine + NADP+ <=> L-Aspartate 4-semialdehyde + NADPH + H+ (R01775, EC 1.1.1.3). Catalysed by homoserine dehydrogenase: BCAN_A1295.
4) L-Homoserine => O-Phospho-L-homoserine. ATP + L-Homoserine <=> ADP + O-Phospho-L-homoserine (R01771, EC 2.7.1.39). Catalysed by homoserine kinase type II: thrB (BCAN_A0483).
5) O-Phospho-L-homoserine => L-Threonine. O-Phospho-L-homoserine + H2O <=> L-Threonine + Orthophosphate (R01466, EC 4.2.3.1). Catalysed by threonine synthase: thrC (BCAN_A0491).

[Serine biosynthesis, glycerate-3P => serine (module M00020, complete in this genome)]
1) 3-Phospho-D-glycerate <=> 3-Phosphonooxypyruvate. 3-Phospho-D-glycerate + NAD+ <=> 3-Phosphonooxypyruvate + NADH + H+ (R01513, EC 1.1.1.95). Catalysed by D-3-phosphoglycerate dehydrogenase / 2-oxoglutarate reductase: serA (BCAN_A1723), BCAN_B0455.
2) 3-Phosphonooxypyruvate <=> O-Phospho-L-serine. O-Phospho-L-serine + 2-Oxoglutarate <=> 3-Phosphonooxypyruvate + L-Glutamate (R04173, EC 2.6.1.52). Catalysed by phosphoserine aminotransferase: BCAN_A1725.
3) O-Phospho-L-serine => L-Serine. O-Phospho-L-serine + H2O <=> L-Serine + Orthophosphate (R00582, EC 3.1.3.3). Catalysed by phosphoserine phosphatase: serB (BCAN_A1423).

[Betaine biosynthesis, choline => betaine (module M00555, complete in this genome)]
1) Choline => Betaine aldehyde. Choline + Acceptor <=> Betaine aldehyde + Reduced acceptor (R01025, EC 1.1.99.1). Catalysed by choline dehydrogenase: betA (BCAN_A0565).
2) Betaine aldehyde => Betaine. Betaine aldehyde + NAD+ + H2O <=> Betaine + NADH + 2 H+ (R02565, EC 1.2.1.8). Catalysed by betaine-aldehyde dehydrogenase: betB (BCAN_A0564). Alternatively: Betaine aldehyde + NADP+ + H2O <=> Betaine + NADPH + 2 H+ (R02566, EC 1.2.1.8). Catalysed by betaine-aldehyde dehydrogenase: betB.

[Glycine cleavage system (module M00621, complete in this genome)]
1) Glycine + Lipoylprotein <=> [Protein]-S8-aminomethyldihydrolipoyllysine + CO2 (R03425, EC 1.4.4.2). Catalysed by glycine cleavage system P protein (glycine dehydrogenase): gcvP (BCAN_B0730).
2) [Protein]-S8-aminomethyldihydrolipoyllysine + Tetrahydrofolate <=> Dihydrolipoylprotein + 5,10-Methylenetetrahydrofolate + Ammonia (R04125, EC 2.1.2.10). Catalysed by glycine cleavage system T protein (aminomethyltransferase): gcvT (BCAN_B0732).
3) Dihydrolipoylprotein => Lipoylprotein. Dihydrolipoylprotein + NAD+ <=> Lipoylprotein + NADH + H+ (R03815, EC 1.8.1.4). Catalysed by dihydrolipoyl dehydrogenase: lpdA (BCAN_A1145), lpdA (BCAN_A1962), lpdA (BCAN_B0525).
4) From the substrate of step 2: Glycine + Tetrahydrofolate => Ammonia + 5,10-Methylenetetrahydrofolate. Glycine + Tetrahydrofolate + NAD+ <=> 5,10-Methylenetetrahydrofolate + Ammonia + CO2 + NADH + H+ (R01221, EC 1.4.1.27). Catalysed by glycine cleavage system P protein (glycine dehydrogenase): gcvP; dihydrolipoyl dehydrogenase: lpdA; glycine cleavage system T protein (aminomethyltransferase): gcvT; glycine cleavage system H protein: gcvH (BCAN_B0731).

[Betaine degradation, bacteria, betaine => pyruvate (module M00975, partly present)]
1) Betaine => N,N-Dimethylglycine. Betaine + NADH + H+ + Oxygen <=> N,N-Dimethylglycine + NAD+ + Formaldehyde + H2O (R13016, EC 1.14.13.251). Catalysed by glycine betaine monooxygenase A: BCAN_A1496; glycine betaine monooxygenase B: BCAN_A1497.
2) N,N-Dimethylglycine => Sarcosine. Reaction R01564 or R01565 or R13028. No gene is listed for this step.
3) Sarcosine => Glycine. Sarcosine + H2O + Oxygen <=> Glycine + Formaldehyde + Hydrogen peroxide (R00610, EC 1.5.3.1). Catalysed by sarcosine oxidase, subunit alpha: BCAN_A0234; sarcosine oxidase, subunit beta: BCAN_A0232; sarcosine oxidase, subunit delta: BCAN_A0233; sarcosine oxidase, subunit gamma: BCAN_A0235. Alternatively: Sarcosine + Tetrahydrofolate + Oxygen <=> Glycine + 5,10-Methylenetetrahydrofolate + Hydrogen peroxide (R12967, EC 1.5.3.24). Catalysed by sarcosine oxidase, subunit alpha: BCAN_A0234; sarcosine oxidase, subunit beta: BCAN_A0232; sarcosine oxidase, subunit delta: BCAN_A0233; sarcosine oxidase, subunit gamma: BCAN_A0235.
4) Glycine <=> L-Serine. 5,10-Methylenetetrahydrofolate + Glycine + H2O <=> Tetrahydrofolate + L-Serine (R00945, EC 2.1.2.1). Catalysed by glycine hydroxymethyltransferase: glyA (BCAN_A0778).
5) L-Serine => Pyruvate. L-Serine <=> Pyruvate + Ammonia (R00220, EC 4.3.1.17, 4.3.1.19). Catalysed by L-serine dehydratase: sdaA (BCAN_A1195); threonine dehydratase: ilvA (BCAN_A1066).

[Further reactions]
- L-Threonine <=> Glycine. L-Threonine <=> Glycine + Acetaldehyde (R00751, EC 4.1.2.48). Catalysed by threonine aldolase: ltaE (BCAN_B0055).
- Glycine => 5-Aminolevulinate. Succinyl-CoA + Glycine <=> 5-Aminolevulinate + CoA + CO2 (R00830, EC 2.3.1.37). Catalysed by 5-aminolevulinate synthase: hemA (BCAN_A0328).
- Glycine <=> L-Allothreonine. L-Allothreonine <=> Glycine + Acetaldehyde (R06171, EC 4.1.2.48). Catalysed by threonine aldolase: ltaE.
- L-Threonine => 2-Oxobutanoate. L-Threonine <=> 2-Oxobutanoate + Ammonia (R00996, EC 4.3.1.19). Catalysed by threonine dehydratase: ilvA.
- L-Serine => Phosphatidylserine. CDP-diacylglycerol + L-Serine <=> CMP + Phosphatidylserine (R01800, EC 2.7.8.8). Catalysed by CDP-diacylglycerol---serine O-phosphatidyltransferase: pssA (BCAN_A0448).
- L-Serine => L-Tryptophan. L-Serine + Indoleglycerol phosphate <=> L-Tryptophan + D-Glyceraldehyde 3-phosphate + H2O (R02722, EC 4.2.1.20). Catalysed by tryptophan synthase alpha chain: trpA (BCAN_A2152); tryptophan synthase beta chain: trpB (BCAN_A2154).
- D-Glycerate <=> Hydroxypyruvate. D-Glycerate + NAD+ <=> Hydroxypyruvate + NADH + H+ (R01388, EC 1.1.1.81). Catalysed by glyoxylate/hydroxypyruvate reductase: BCAN_A0005.
- D-Glycerate <=> Hydroxypyruvate. D-Glycerate + NADP+ <=> Hydroxypyruvate + NADPH + H+ (R01392, EC 1.1.1.79, 1.1.1.81). Catalysed by glyoxylate/hydroxypyruvate reductase: BCAN_A0005.
- D-Glycerate => 2-Phospho-D-glycerate. D-Glycerate + ATP <=> 2-Phospho-D-glycerate + ADP (R08572, EC 2.7.1.165). Catalysed by glycerate 2-kinase: ttuD (BCAN_A0363).
- 2-Phospho-D-glycerate <=> 3-Phospho-D-glycerate (R01518, EC 5.4.2.11). Catalysed by 2,3-bisphosphoglycerate-dependent phosphoglycerate mutase: BCAN_B1073.

[Compounds on the reference map, across all species]
CO2; Ammonia; Pyruvate; Glycine; Glyoxylate; L-Aspartate; L-Serine; L-Tryptophan; L-Cysteine; Tetrahydrofolate; 2-Oxobutanoate; Choline; 5,10-Methylenetetrahydrofolate; Hydroxypyruvate; L-Threonine; 3-Phospho-D-glycerate; Sarcosine; D-Glycerate; L-Homoserine; Creatine; 5-Aminolevulinate; L-Aspartate 4-semialdehyde; Methylglyoxal; Betaine aldehyde; Guanidinoacetate; 2-Phospho-D-glycerate; Betaine; D-Serine; 1,3-Diaminopropane; O-Phospho-L-serine; N,N-Dimethylglycine; O-Phospho-L-homoserine; [Protein]-S8-aminomethyldihydrolipoyllysine; Aminoacetone; Lipoylprotein; L-Cystathionine; Phosphatidylserine; Dihydrolipoylprotein; 4-Phospho-L-aspartate; (R)-1-Aminopropan-2-ol; 3-Phosphonooxypyruvate; L-2,4-Diaminobutanoate; L-2-Amino-3-oxobutanoic acid; L-Allothreonine; Ectoine; N(gamma)-Acetyldiaminobutyrate; 5-Hydroxyectoine; N(alpha)-Acetyl-L-2,4-diaminobutyrate

[Modules complete in this genome]
- Serine biosynthesis, glycerate-3P => serine (M00020)
- Threonine biosynthesis, aspartate => homoserine => threonine (M00018)
- Betaine biosynthesis, choline => betaine (M00555)
- Glycine cleavage system (M00621)

[Related pathways]
- Glycolysis / Gluconeogenesis; Citrate cycle (TCA cycle); Purine metabolism; Alanine, aspartate and glutamate metabolism; Cysteine and methionine metabolism; Valine, leucine and isoleucine biosynthesis; Lysine biosynthesis; Arginine and proline metabolism; Cyanoamino acid metabolism; D-Amino acid metabolism; Glycerophospholipid metabolism; Pyruvate metabolism; Glyoxylate and dicarboxylate metabolism; Propanoate metabolism; Methane metabolism; Porphyrin metabolism; Sulfur metabolism
